Molybdopterin biosynthesis in Laccaria bicolor S238N-H82

Class: Cofactor biosynthesis. Proteins placed by automatic annotation (unreviewed entries).

Member: molybdopterin molybdotransferase (EC 2.10.1.1); molybdopterin adenylyltransferase (EC 2.7.7.75). Genes: LACBIDRAFT_157224 (B0DN60)
  adenylyl-molybdopterin + molybdate = Mo-molybdopterin + AMP + H(+) [RHEA:35047]
  molybdopterin + ATP + H(+) = adenylyl-molybdopterin + diphosphate [RHEA:31331]
Member: cyclic pyranopterin monophosphate synthase (EC 4.6.1.17); GTP 3',8-cyclase (EC 4.1.99.22). Genes: LACBIDRAFT_242765 (B0CRH2)
  (8S)-3',8-cyclo-7,8-dihydroguanosine 5'-triphosphate = cyclic pyranopterin phosphate + diphosphate [RHEA:49580]
  GTP + AH2 + S-adenosyl-L-methionine = (8S)-3',8-cyclo-7,8-dihydroguanosine 5'-triphosphate + 5'-deoxyadenosine + L-methionine + A + H(+) [RHEA:49576]
Other members. Genes: LACBIDRAFT_297142 (B0DA35)
